Pathway: Pentose phosphate pathway - Zymobacter palmae
KEGG pathway zpl00030
Organism: Zymobacter palmae (Prokaryotes > Bacteria > other Gammaproteobacteria > Zymobacter)
The steps and any description are KEGG's general ones. This genome's genes are matched to them by orthology.
Class: Metabolism > Carbohydrate metabolism

The pentose phosphate pathway is a process of glucose turnover that produces NADPH as reducing equivalents and pentoses as essential parts of nucleotides. There are two different phases in the pathway. One is irreversible oxidative phase in which glucose-6P is converted to ribulose-5P by oxidative decarboxylation, and NADPH is generated. The other is reversible non-oxidative phase in which phosphorylated sugars are interconverted to generate xylulose-5P, ribulose-5P, and ribose-5P. Phosphoribosyl pyrophosphate (PRPP) formed from ribose-5P is an activated compound used in the biosynthesis of histidine and purine/pyrimidine nucleotides. This pathway map also shows the Entner-Doudoroff pathway where 6-P-gluconate is dehydrated and then cleaved into pyruvate and glyceraldehyde-3P.

Pentose phosphate pathway, non-oxidative phase, fructose-6P => ribose-5P (module M00007, complete in this genome):
(1) D-Fructose 6-phosphate + D-Glyceraldehyde 3-phosphate <=> D-Erythrose 4-phosphate + D-Xylulose 5-phosphate (R01067, EC 2.2.1.1). Catalysed by transketolase: ZBT109_2661.
(2) D-Erythrose 4-phosphate + D-Fructose 6-phosphate <=> Sedoheptulose 7-phosphate + D-Glyceraldehyde 3-phosphate. Sedoheptulose 7-phosphate + D-Glyceraldehyde 3-phosphate <=> D-Erythrose 4-phosphate + D-Fructose 6-phosphate (R08575, EC 2.2.1.2). Catalysed by transaldolase: ZBT109_2267.
(3) Sedoheptulose 7-phosphate + D-Glyceraldehyde 3-phosphate <=> D-Ribose 5-phosphate + D-Xylulose 5-phosphate (R01641, EC 2.2.1.1). Catalysed by transketolase: ZBT109_2661.
(4) D-Xylulose 5-phosphate <=> D-Ribulose 5-phosphate. D-Ribulose 5-phosphate <=> D-Xylulose 5-phosphate (R01529, EC 5.1.3.1). Catalysed by ribulose-phosphate 3-epimerase: ZBT109_1286.
(5) D-Ribulose 5-phosphate <=> D-Ribose 5-phosphate. D-Ribose 5-phosphate <=> D-Ribulose 5-phosphate (R01056, EC 5.3.1.6). Catalysed by ribose 5-phosphate isomerase A: ZBT109_0155, ZBT109_0156.

Entner-Doudoroff pathway, glucose-6P => glyceraldehyde-3P + pyruvate (module M00008, complete in this genome):
(1) beta-D-Glucose 6-phosphate => D-Glucono-1,5-lactone 6-phosphate. beta-D-Glucose 6-phosphate + NADP+ <=> D-Glucono-1,5-lactone 6-phosphate + NADPH + H+ (R02736, EC 1.1.1.363, 1.1.1.49). Catalysed by glucose-6-phosphate 1-dehydrogenase: ZBT109_2407.
(2) D-Glucono-1,5-lactone 6-phosphate => 6-Phospho-D-gluconate. D-Glucono-1,5-lactone 6-phosphate + H2O <=> 6-Phospho-D-gluconate (R02035, EC 3.1.1.31). Catalysed by 6-phosphogluconolactonase: ZBT109_2406; 6-phosphogluconolactonase: ZBT109_0875.
(3) 6-Phospho-D-gluconate => 2-Dehydro-3-deoxy-6-phospho-D-gluconate. 6-Phospho-D-gluconate <=> 2-Dehydro-3-deoxy-6-phospho-D-gluconate + H2O (R02036, EC 4.2.1.12). Catalysed by phosphogluconate dehydratase: ZBT109_0821.
(4) 2-Dehydro-3-deoxy-6-phospho-D-gluconate <=> D-Glyceraldehyde 3-phosphate + Pyruvate (R05605, EC 4.1.2.14). Catalysed by 2-dehydro-3-deoxyphosphogluconate aldolase / (4S)-4-hydroxy-2-oxoglutarate aldolase: ZBT109_0818.

Pentose phosphate pathway (Pentose phosphate cycle) (module M00004, partly present):
(1) beta-D-Glucose 6-phosphate => D-Glucono-1,5-lactone 6-phosphate. Reaction R02736 (ZBT109_2407), as in step 1 of module M00008. Alternatively: beta-D-Glucose 6-phosphate + NAD+ <=> D-Glucono-1,5-lactone 6-phosphate + NADH + H+ (R10907, EC 1.1.1.363). Catalysed by glucose-6-phosphate 1-dehydrogenase: ZBT109_2407.
(2) D-Glucono-1,5-lactone 6-phosphate => 6-Phospho-D-gluconate. Reaction R02035 (ZBT109_2406, ZBT109_0875), as in step 2 of module M00008.
(3) 6-Phospho-D-gluconate => D-Ribulose 5-phosphate. Reaction R01528 or R10221. No gene is listed for this step.
(4) D-Ribulose 5-phosphate <=> D-Xylulose 5-phosphate. Reaction R01529 (ZBT109_1286), as in step 4 of module M00007.
(5) From the product of step 3: D-Ribulose 5-phosphate <=> D-Ribose 5-phosphate. Reaction R01056 (ZBT109_0155, ZBT109_0156), as in step 5 of module M00007.
(6) D-Ribose 5-phosphate + D-Xylulose 5-phosphate <=> Sedoheptulose 7-phosphate + D-Glyceraldehyde 3-phosphate. Reaction R01641 (ZBT109_2661), as in step 3 of module M00007.
(7) Sedoheptulose 7-phosphate + D-Glyceraldehyde 3-phosphate <=> D-Erythrose 4-phosphate + D-Fructose 6-phosphate. Reaction R08575 (ZBT109_2267), as in step 2 of module M00007.
(8) D-Erythrose 4-phosphate + D-Xylulose 5-phosphate <=> D-Fructose 6-phosphate + D-Glyceraldehyde 3-phosphate. Reaction R01067 (ZBT109_2661), as in step 1 of module M00007.
(9) D-Fructose 6-phosphate <=> alpha-D-Glucose 6-phosphate. alpha-D-Glucose 6-phosphate <=> D-Fructose 6-phosphate (R13199, EC 5.3.1.9). Catalysed by glucose-6-phosphate isomerase: ZBT109_1996.
(10) alpha-D-Glucose 6-phosphate <=> beta-D-Glucose 6-phosphate (R02739, EC 5.3.1.9). Catalysed by glucose-6-phosphate isomerase: ZBT109_1996.

Further reactions:
D-Ribose 5-phosphate <=> 5-Phospho-alpha-D-ribose 1-diphosphate. ATP + D-Ribose 5-phosphate <=> AMP + 5-Phospho-alpha-D-ribose 1-diphosphate (R01049, EC 2.7.6.1). Catalysed by ribose-phosphate pyrophosphokinase: ZBT109_2171.
alpha-D-Glucose 6-phosphate <=> beta-D-Fructose 6-phosphate (R02740, EC 5.3.1.9). Catalysed by glucose-6-phosphate isomerase: ZBT109_1996.
D-Gluconic acid => 6-Phospho-D-gluconate. ATP + D-Gluconic acid <=> ADP + 6-Phospho-D-gluconate (R01737, EC 2.7.1.12). Catalysed by gluconokinase: ZBT109_0053.
D-Glucose => D-Glucono-1,5-lactone. D-Glucose + Quinone <=> D-Glucono-1,5-lactone + Hydroquinone (R00305, EC 1.1.5.9). Catalysed by glucose dehydrogenase: ZBT109_1077.
D-Glucono-1,5-lactone => D-Gluconic acid. D-Glucono-1,5-lactone + H2O <=> D-Gluconic acid (R01519, EC 3.1.1.17). Catalysed by gluconolactonase: ZBT109_2732.
D-Ribose <=> D-Ribose 5-phosphate. ATP + D-Ribose <=> ADP + D-Ribose 5-phosphate (R01051, EC 2.7.1.15). Catalysed by ribokinase: ZBT109_1465.
alpha-D-Ribose 1-phosphate <=> D-Ribose 5-phosphate (R01057, EC 5.4.2.2). Catalysed by phosphomannomutase / phosphoglucomutase: ZBT109_0496.
beta-D-Glucose <=> D-Glucono-1,5-lactone. beta-D-Glucose + NAD+ <=> D-Glucono-1,5-lactone + NADH + H+ (R01520, EC 1.1.1.47). Catalysed by glucose 1-dehydrogenase: ZBT109_1012.
beta-D-Glucose <=> D-Glucono-1,5-lactone. beta-D-Glucose + NADP+ <=> D-Glucono-1,5-lactone + NADPH + H+ (R01521, EC 1.1.1.47). Catalysed by glucose 1-dehydrogenase: ZBT109_1012.
Deoxyribose <=> 2-Deoxy-D-ribose 5-phosphate. 2-Deoxy-D-ribose 5-phosphate + ADP <=> Deoxyribose + ATP (R02750, EC 2.7.1.15). Catalysed by ribokinase: ZBT109_1465.
D-Ribose 1,5-bisphosphate => 5-Phospho-alpha-D-ribose 1-diphosphate. D-Ribose 1,5-bisphosphate + ATP <=> 5-Phospho-alpha-D-ribose 1-diphosphate + ADP (R06836, EC 2.7.4.23). Catalysed by ribose 1,5-bisphosphokinase: ZBT109_1630.

Modules complete in this genome:
PRPP biosynthesis, ribose-5P => PRPP (M00005)
Pentose phosphate pathway, non-oxidative phase, fructose-6P => ribose-5P (M00007)
Entner-Doudoroff pathway, glucose-6P => glyceraldehyde-3P + pyruvate (M00008)
